Organism: Thermomonas brevis KACC 16975, genome GCF_014395425.1 (Gammaproteobacteria); 6 of 9 orthologous groups of one pathway present.

- UbiA, 4-hydroxybenzoate polyprenyltransferase (COG0382; EC 2.5.1.39): H9L17_RS08130 (WP_187568985.1, 307 aa)
  an all-trans-polyprenyl diphosphate + 4-hydroxybenzoate = a 4-hydroxy-3-(all-trans-polyprenyl)benzoate + diphosphate
- UbiD, 3-polyprenyl-4-hydroxybenzoate decarboxylase catalytic subunit (COG0043; EC 4.1.1.98): H9L17_RS03665 (WP_187571007.1, 499 aa)
  a 4-hydroxy-3-(all-trans-polyprenyl)benzoate + H(+) = a 2-(all-trans-polyprenyl)phenol + CO2
- UbiH, 2-polyprenyl-6-methoxyphenol hydroxylase (COG0654; EC 1.14.13.240): H9L17_RS00135 (WP_187570405.1, 461 aa), H9L17_RS11765 (WP_187569631.1, 410 aa), H9L17_RS11770 (WP_187569632.1, 400 aa), H9L17_RS14935 (WP_187570202.1, 417 aa)
  a 2-(all-trans-polyprenyl)phenol + NADPH + O2 + H(+) = a 3-(all-trans-polyprenyl)benzene-1,2-diol + NADP(+) + H2O
- AarF, Probable protein kinase of UbiI (COG0661): H9L17_RS00780 (WP_187570522.1, 530 aa), H9L17_RS09875 (WP_187569296.1, 550 aa), H9L17_RS13630 (WP_187569960.1, 554 aa)
- UbiG, 2-polyprenyl-6-hydroxyphenol methylase (COG2227; EC 2.1.1.222): H9L17_RS02360 (WP_187570779.1, 241 aa), H9L17_RS09830 (WP_187569289.1, 219 aa), H9L17_RS10805 (WP_187569459.1, 239 aa)
  a 3-(all-trans-polyprenyl)benzene-1,2-diol + S-adenosyl-L-methionine = a 2-methoxy-6-(all-trans-polyprenyl)phenol + S-adenosyl-L-homocysteine + H(+)
- COQ7, Demethoxyubiquinone hydroxylase (COG2941; EC 1.14.99.60): H9L17_RS07020 (WP_187571611.1, 214 aa)
  a 5-methoxy-2-methyl-3-(all-trans-polyprenyl)benzene-1,4-diol + AH2 + O2 = a 3-demethylubiquinol + A + H2O
Not found in this genome: UbiC (COG3161), UbiX (COG0163), COQ4 (COG5031)

Pathway or system: Ubiquinone biosynthesis.
